# Jcr4S05114.10 targets (part 3 of 5)

Organism: Jatropha curcas
Source: PlantRegMap
Method: promoter scan with the factor's binding motif, no further support

Genes with the motif in their promoter, continued:
Jcr4S03037.10 Jcr4S03039.20 Jcr4S03039.40 Jcr4S03041.20 Jcr4S03043.20 Jcr4S03043.30 Jcr4S03043.40 Jcr4S03043.70 Jcr4S03044.10 Jcr4S03044.80 Jcr4S03046.70 Jcr4S03051.40 Jcr4S03051.60 Jcr4S03052.30 Jcr4S03053.40 Jcr4S03054.10 Jcr4S03057.30 Jcr4S03058.60 Jcr4S03059.20 Jcr4S03060.60 Jcr4S03061.20 Jcr4S03061.30 Jcr4S03063.10 Jcr4S03063.50 Jcr4S03065.20
Jcr4S03067.20 Jcr4S03070.10 Jcr4S03070.20 Jcr4S03071.30 Jcr4S03071.40 Jcr4S03071.50 Jcr4S03073.30 Jcr4S03075.30 Jcr4S03076.10 Jcr4S03078.10 Jcr4S03079.20 Jcr4S03081.50 Jcr4S03082.10 Jcr4S03084.10 Jcr4S03088.20 Jcr4S03089.20 Jcr4S03089.30 Jcr4S03092.40 Jcr4S03094.10 Jcr4S03095.40 Jcr4S03096.10 Jcr4S03096.20 Jcr4S03099.10 Jcr4S03101.20 Jcr4S03105.20
Jcr4S03109.50 Jcr4S03110.30 Jcr4S03110.40 Jcr4S03111.20 Jcr4S03114.30 Jcr4S03115.30 Jcr4S03115.40 Jcr4S03116.20 Jcr4S03118.10 Jcr4S03120.20 Jcr4S03126.10 Jcr4S03126.20 Jcr4S03126.30 Jcr4S03129.10 Jcr4S03135.10 Jcr4S03135.20 Jcr4S03135.40 Jcr4S03136.20 Jcr4S03138.30 Jcr4S03141.10 Jcr4S03142.20 Jcr4S03146.10 Jcr4S03146.120 Jcr4S03146.130 Jcr4S03148.10
Jcr4S03148.20 Jcr4S03148.30 Jcr4S03149.20 Jcr4S03152.30 Jcr4S03153.10 Jcr4S03154.10 Jcr4S03154.20 Jcr4S03157.10 Jcr4S03160.10 Jcr4S03160.20 Jcr4S03161.20 Jcr4S03161.70 Jcr4S03162.20 Jcr4S03164.10 Jcr4S03164.20 Jcr4S03164.30 Jcr4S03165.20 Jcr4S03168.30 Jcr4S03171.70 Jcr4S03173.50 Jcr4S03175.20 Jcr4S03176.30 Jcr4S03177.40 Jcr4S03178.10 Jcr4S03178.30
Jcr4S03180.10 Jcr4S03180.20 Jcr4S03183.10 Jcr4S03183.20 Jcr4S03185.10 Jcr4S03186.20 Jcr4S03186.30 Jcr4S03188.20 Jcr4S03188.30 Jcr4S03189.30 Jcr4S03197.10 Jcr4S03199.60 Jcr4S03200.10 Jcr4S03200.20 Jcr4S03202.20 Jcr4S03204.40 Jcr4S03210.20 Jcr4S03211.10 Jcr4S03213.40 Jcr4S03218.10 Jcr4S03220.30 Jcr4S03222.10 Jcr4S03222.30 Jcr4S03222.50 Jcr4S03223.30
Jcr4S03225.10 Jcr4S03231.40 Jcr4S03231.50 Jcr4S03231.60 Jcr4S03232.20 Jcr4S03233.50 Jcr4S03235.20 Jcr4S03236.60 Jcr4S03237.40 Jcr4S03238.20 Jcr4S03240.60 Jcr4S03240.70 Jcr4S03248.20 Jcr4S03248.40 Jcr4S03252.10 Jcr4S03254.20 Jcr4S03258.20 Jcr4S03258.30 Jcr4S03266.10 Jcr4S03266.20 Jcr4S03268.40 Jcr4S03270.10 Jcr4S03270.20 Jcr4S03271.10 Jcr4S03276.20
Jcr4S03277.30 Jcr4S03278.20 Jcr4S03279.20 Jcr4S03282.10 Jcr4S03284.30 Jcr4S03287.30 Jcr4S03288.30 Jcr4S03289.10 Jcr4S03289.30 Jcr4S03290.10 Jcr4S03293.20 Jcr4S03294.30 Jcr4S03294.40 Jcr4S03296.30 Jcr4S03297.10 Jcr4S03297.20 Jcr4S03297.40 Jcr4S03299.10 Jcr4S03299.20 Jcr4S03300.10 Jcr4S03301.20 Jcr4S03304.20 Jcr4S03304.50 Jcr4S03306.40 Jcr4S03311.30
Jcr4S03314.40 Jcr4S03319.30 Jcr4S03324.10 Jcr4S03324.20 Jcr4S03325.10 Jcr4S03325.20 Jcr4S03327.10 Jcr4S03327.20 Jcr4S03333.10 Jcr4S03333.20 Jcr4S03334.20 Jcr4S03335.30 Jcr4S03335.50 Jcr4S03336.20 Jcr4S03337.30 Jcr4S03339.30 Jcr4S03340.10 Jcr4S03341.10 Jcr4S03342.50 Jcr4S03342.80 Jcr4S03345.10 Jcr4S03347.20 Jcr4S03347.30 Jcr4S03348.10 Jcr4S03349.10
Jcr4S03350.20 Jcr4S03356.10 Jcr4S03356.40 Jcr4S03358.10 Jcr4S03358.50 Jcr4S03358.70 Jcr4S03362.10 Jcr4S03363.40 Jcr4S03364.30 Jcr4S03371.40 Jcr4S03383.10 Jcr4S03384.60 Jcr4S03386.10 Jcr4S03388.40 Jcr4S03388.80 Jcr4S03389.20 Jcr4S03390.30 Jcr4S03390.40 Jcr4S03391.10 Jcr4S03391.30 Jcr4S03394.10 Jcr4S03399.20 Jcr4S03406.40 Jcr4S03406.70 Jcr4S03407.10
Jcr4S03407.20 Jcr4S03409.10 Jcr4S03410.50 Jcr4S03410.70 Jcr4S03411.60 Jcr4S03416.20 Jcr4S03419.60 Jcr4S03420.20 Jcr4S03420.40 Jcr4S03420.50 Jcr4S03421.20 Jcr4S03424.10 Jcr4S03424.20 Jcr4S03427.20 Jcr4S03429.10 Jcr4S03436.10 Jcr4S03437.20 Jcr4S03440.10 Jcr4S03446.20 Jcr4S03447.10 Jcr4S03452.30 Jcr4S03455.10 Jcr4S03455.40 Jcr4S03458.20 Jcr4S03458.30
Jcr4S03461.20 Jcr4S03462.10 Jcr4S03463.30 Jcr4S03464.10 Jcr4S03465.10 Jcr4S03466.20 Jcr4S03467.30 Jcr4S03468.20 Jcr4S03468.40 Jcr4S03468.70 Jcr4S03470.60 Jcr4S03471.10 Jcr4S03472.10 Jcr4S03474.30 Jcr4S03475.30 Jcr4S03477.20 Jcr4S03478.10 Jcr4S03478.30 Jcr4S03481.20 Jcr4S03481.30 Jcr4S03482.10 Jcr4S03482.20 Jcr4S03483.10 Jcr4S03484.20 Jcr4S03486.30
Jcr4S03489.20 Jcr4S03490.30 Jcr4S03490.40 Jcr4S03491.10 Jcr4S03493.30 Jcr4S03493.40 Jcr4S03493.50 Jcr4S03493.70 Jcr4S03495.20 Jcr4S03499.20 Jcr4S03499.30 Jcr4S03503.40 Jcr4S03506.10 Jcr4S03506.20 Jcr4S03506.50 Jcr4S03509.20 Jcr4S03509.30 Jcr4S03511.10 Jcr4S03513.10 Jcr4S03513.20 Jcr4S03513.70 Jcr4S03514.10 Jcr4S03514.30 Jcr4S03516.20 Jcr4S03518.20
Jcr4S03519.30 Jcr4S03520.40 Jcr4S03520.50 Jcr4S03522.40 Jcr4S03524.30 Jcr4S03527.10 Jcr4S03528.10 Jcr4S03529.10 Jcr4S03530.20 Jcr4S03530.30 Jcr4S03530.60 Jcr4S03534.20 Jcr4S03534.40 Jcr4S03534.60 Jcr4S03535.30 Jcr4S03540.10 Jcr4S03541.30 Jcr4S03542.30 Jcr4S03545.20 Jcr4S03546.30 Jcr4S03546.60 Jcr4S03548.40 Jcr4S03550.10 Jcr4S03551.30 Jcr4S03553.50
Jcr4S03554.10 Jcr4S03554.20 Jcr4S03557.20 Jcr4S03557.30 Jcr4S03559.30 Jcr4S03563.20 Jcr4S03563.50 Jcr4S03565.40 Jcr4S03566.10 Jcr4S03568.20 Jcr4S03571.10 Jcr4S03571.20 Jcr4S03573.50 Jcr4S03574.10 Jcr4S03577.20 Jcr4S03578.10 Jcr4S03579.20 Jcr4S03581.10 Jcr4S03581.20 Jcr4S03582.20 Jcr4S03582.30 Jcr4S03584.10 Jcr4S03585.50 Jcr4S03586.20 Jcr4S03586.30
Jcr4S03587.10 Jcr4S03588.10 Jcr4S03591.10 Jcr4S03594.10 Jcr4S03594.30 Jcr4S03595.20 Jcr4S03595.40 Jcr4S03599.20 Jcr4S03600.10 Jcr4S03600.20 Jcr4S03600.40 Jcr4S03605.30 Jcr4S03605.40 Jcr4S03605.50 Jcr4S03605.70 Jcr4S03606.10 Jcr4S03608.20 Jcr4S03608.30 Jcr4S03608.40 Jcr4S03610.40 Jcr4S03610.50 Jcr4S03612.10 Jcr4S03613.40 Jcr4S03618.10 Jcr4S03619.30
Jcr4S03621.10 Jcr4S03621.20 Jcr4S03622.10 Jcr4S03624.20 Jcr4S03624.30 Jcr4S03629.10 Jcr4S03629.20 Jcr4S03632.30 Jcr4S03634.20 Jcr4S03635.70 Jcr4S03636.20 Jcr4S03638.30 Jcr4S03638.50 Jcr4S03642.10 Jcr4S03642.50 Jcr4S03644.10 Jcr4S03646.40 Jcr4S03653.40 Jcr4S03654.20 Jcr4S03655.10 Jcr4S03655.30 Jcr4S03655.40 Jcr4S03659.30 Jcr4S03659.50 Jcr4S03661.30
Jcr4S03665.10 Jcr4S03665.90 Jcr4S03666.10 Jcr4S03666.20 Jcr4S03670.30 Jcr4S03672.10 Jcr4S03677.10 Jcr4S03681.20 Jcr4S03681.30 Jcr4S03682.10 Jcr4S03683.10 Jcr4S03683.20 Jcr4S03684.30 Jcr4S03685.20 Jcr4S03693.60 Jcr4S03699.20 Jcr4S03701.10 Jcr4S03701.40 Jcr4S03704.30 Jcr4S03704.50 Jcr4S03705.30 Jcr4S03706.30 Jcr4S03707.20 Jcr4S03708.20 Jcr4S03708.40
Jcr4S03714.10 Jcr4S03723.20 Jcr4S03726.30 Jcr4S03729.20 Jcr4S03730.10 Jcr4S03731.10 Jcr4S03733.30 Jcr4S03736.10 Jcr4S03737.50 Jcr4S03738.20 Jcr4S03739.30 Jcr4S03742.20 Jcr4S03744.30 Jcr4S03744.40 Jcr4S03746.20 Jcr4S03746.40 Jcr4S03747.10 Jcr4S03747.20 Jcr4S03748.10 Jcr4S03748.100 Jcr4S03748.120 Jcr4S03748.50 Jcr4S03748.90 Jcr4S03749.10 Jcr4S03752.60
Jcr4S03753.10 Jcr4S03756.10 Jcr4S03757.20 Jcr4S03757.30 Jcr4S03758.10 Jcr4S03760.20 Jcr4S03761.20 Jcr4S03762.60 Jcr4S03764.10 Jcr4S03772.30 Jcr4S03773.30 Jcr4S03775.20 Jcr4S03776.20 Jcr4S03776.60 Jcr4S03778.50 Jcr4S03779.30 Jcr4S03779.40 Jcr4S03784.40 Jcr4S03790.30 Jcr4S03791.30 Jcr4S03791.40 Jcr4S03791.50 Jcr4S03792.10 Jcr4S03793.40 Jcr4S03794.10
Jcr4S03796.40 Jcr4S03804.10 Jcr4S03806.20 Jcr4S03809.10 Jcr4S03812.20 Jcr4S03818.10 Jcr4S03818.30 Jcr4S03818.50 Jcr4S03822.20 Jcr4S03823.100 Jcr4S03823.40 Jcr4S03823.50 Jcr4S03823.60 Jcr4S03831.20 Jcr4S03834.20 Jcr4S03835.20 Jcr4S03837.20 Jcr4S03838.10 Jcr4S03839.10 Jcr4S03839.30 Jcr4S03840.30 Jcr4S03841.20 Jcr4S03844.10 Jcr4S03844.20 Jcr4S03844.30
Jcr4S03846.20 Jcr4S03846.30 Jcr4S03847.20 Jcr4S03847.40 Jcr4S03847.60 Jcr4S03847.70 Jcr4S03850.30 Jcr4S03851.20 Jcr4S03854.10 Jcr4S03856.30 Jcr4S03857.20 Jcr4S03858.20 Jcr4S03860.20 Jcr4S03863.10 Jcr4S03863.20 Jcr4S03863.30 Jcr4S03864.30 Jcr4S03865.10 Jcr4S03865.20 Jcr4S03867.20 Jcr4S03867.40 Jcr4S03868.20 Jcr4S03870.30 Jcr4S03871.10 Jcr4S03874.50
Jcr4S03875.10 Jcr4S03876.20 Jcr4S03878.20 Jcr4S03879.10 Jcr4S03879.30 Jcr4S03880.10 Jcr4S03882.10 Jcr4S03882.50 Jcr4S03882.60 Jcr4S03885.30 Jcr4S03889.20 Jcr4S03890.20 Jcr4S03890.30 Jcr4S03892.30 Jcr4S03892.60 Jcr4S03893.10 Jcr4S03896.10 Jcr4S03897.10 Jcr4S03899.10 Jcr4S03900.30 Jcr4S03903.20 Jcr4S03909.10 Jcr4S03909.20 Jcr4S03910.20 Jcr4S03911.30
Jcr4S03912.10 Jcr4S03913.10 Jcr4S03916.20 Jcr4S03920.10 Jcr4S03921.10 Jcr4S03921.20 Jcr4S03923.20 Jcr4S03925.30 Jcr4S03927.10 Jcr4S03929.20 Jcr4S03933.10 Jcr4S03936.10 Jcr4S03937.20 Jcr4S03944.20 Jcr4S03944.50 Jcr4S03945.10 Jcr4S03949.50 Jcr4S03950.10 Jcr4S03950.20 Jcr4S03951.10 Jcr4S03952.10 Jcr4S03952.30 Jcr4S03953.10 Jcr4S03953.20 Jcr4S03954.10
Jcr4S03956.10 Jcr4S03957.10 Jcr4S03959.30 Jcr4S03960.10 Jcr4S03960.30 Jcr4S03961.20 Jcr4S03967.10 Jcr4S03971.20 Jcr4S03973.50 Jcr4S03978.20 Jcr4S03978.30 Jcr4S03980.30 Jcr4S03982.10 Jcr4S03982.30 Jcr4S03983.10 Jcr4S03984.20 Jcr4S03984.60 Jcr4S03987.10 Jcr4S03987.20 Jcr4S03988.20 Jcr4S03989.30 Jcr4S03991.20 Jcr4S03993.20 Jcr4S03995.10 Jcr4S03996.20
Jcr4S03997.20 Jcr4S03998.10 Jcr4S03998.30 Jcr4S03999.10 Jcr4S03999.30 Jcr4S04008.10 Jcr4S04009.10 Jcr4S04015.10 Jcr4S04019.40 Jcr4S04027.30 Jcr4S04027.60 Jcr4S04031.10 Jcr4S04031.20 Jcr4S04031.30 Jcr4S04037.10 Jcr4S04038.10 Jcr4S04040.20 Jcr4S04041.20 Jcr4S04046.10 Jcr4S04048.10 Jcr4S04049.10 Jcr4S04052.10 Jcr4S04053.20 Jcr4S04054.10 Jcr4S04057.10
Jcr4S04061.30 Jcr4S04062.20 Jcr4S04065.20 Jcr4S04066.20 Jcr4S04067.20 Jcr4S04076.40 Jcr4S04077.30 Jcr4S04079.20 Jcr4S04079.30 Jcr4S04084.30 Jcr4S04086.10 Jcr4S04087.10 Jcr4S04087.30 Jcr4S04089.10 Jcr4S04091.30 Jcr4S04092.10 Jcr4S04093.10 Jcr4S04094.10 Jcr4S04094.20 Jcr4S04097.10 Jcr4S04098.10 Jcr4S04101.30 Jcr4S04101.40 Jcr4S04103.20 Jcr4S04106.20
Jcr4S04108.10 Jcr4S04108.30 Jcr4S04111.10 Jcr4S04113.10 Jcr4S04115.10 Jcr4S04115.100 Jcr4S04115.120 Jcr4S04115.30 Jcr4S04115.80 Jcr4S04118.10 Jcr4S04121.10 Jcr4S04127.10 Jcr4S04128.20 Jcr4S04133.30 Jcr4S04139.20 Jcr4S04139.50 Jcr4S04140.10 Jcr4S04146.50 Jcr4S04146.70 Jcr4S04148.40 Jcr4S04150.40 Jcr4S04155.20 Jcr4S04156.10 Jcr4S04160.30 Jcr4S04163.20
Jcr4S04166.40 Jcr4S04168.20 Jcr4S04168.30 Jcr4S04173.10 Jcr4S04174.10 Jcr4S04178.10 Jcr4S04179.10 Jcr4S04181.20 Jcr4S04181.40 Jcr4S04183.10 Jcr4S04185.20 Jcr4S04186.10 Jcr4S04186.30 Jcr4S04190.10 Jcr4S04191.20 Jcr4S04193.10 Jcr4S04194.10 Jcr4S04194.40 Jcr4S04196.30 Jcr4S04198.10 Jcr4S04198.20 Jcr4S04199.20 Jcr4S04200.10 Jcr4S04200.20 Jcr4S04201.20
Jcr4S04203.10 Jcr4S04203.20 Jcr4S04207.20 Jcr4S04209.30 Jcr4S04210.30 Jcr4S04215.20 Jcr4S04216.30 Jcr4S04218.10 Jcr4S04219.10 Jcr4S04220.10 Jcr4S04220.30 Jcr4S04225.10 Jcr4S04227.10 Jcr4S04228.10 Jcr4S04228.20 Jcr4S04230.30 Jcr4S04231.40 Jcr4S04235.20 Jcr4S04241.50 Jcr4S04242.10 Jcr4S04243.20 Jcr4S04244.30 Jcr4S04245.20 Jcr4S04246.20 Jcr4S04248.10
Jcr4S04248.50 Jcr4S04249.10 Jcr4S04250.10 Jcr4S04250.30 Jcr4S04255.20 Jcr4S04255.30 Jcr4S04256.10 Jcr4S04258.30 Jcr4S04258.40 Jcr4S04260.20 Jcr4S04262.20 Jcr4S04262.30 Jcr4S04262.40 Jcr4S04270.30 Jcr4S04273.10 Jcr4S04275.20 Jcr4S04275.40 Jcr4S04276.20 Jcr4S04278.10 Jcr4S04281.10 Jcr4S04281.20 Jcr4S04281.30 Jcr4S04284.40 Jcr4S04287.30 Jcr4S04287.40
Jcr4S04288.60 Jcr4S04290.20 Jcr4S04290.40 Jcr4S04292.20 Jcr4S04296.10 Jcr4S04296.20 Jcr4S04298.10 Jcr4S04303.20 Jcr4S04307.40 Jcr4S04307.60 Jcr4S04309.20 Jcr4S04310.20 Jcr4S04310.50 Jcr4S04311.10 Jcr4S04316.40 Jcr4S04318.20 Jcr4S04321.10 Jcr4S04323.20 Jcr4S04325.10 Jcr4S04326.30 Jcr4S04330.20 Jcr4S04330.30 Jcr4S04332.40 Jcr4S04335.20 Jcr4S04336.20
Jcr4S04338.20 Jcr4S04340.10 Jcr4S04342.10 Jcr4S04342.30 Jcr4S04344.20 Jcr4S04344.30 Jcr4S04346.20 Jcr4S04346.50 Jcr4S04347.10 Jcr4S04350.10 Jcr4S04351.10 Jcr4S04354.10 Jcr4S04354.70 Jcr4S04355.20 Jcr4S04355.60 Jcr4S04358.20 Jcr4S04362.50 Jcr4S04365.10 Jcr4S04365.20 Jcr4S04365.30 Jcr4S04367.10 Jcr4S04372.30 Jcr4S04373.10 Jcr4S04373.20 Jcr4S04374.40
Jcr4S04375.40 Jcr4S04375.50 Jcr4S04377.10 Jcr4S04377.50 Jcr4S04379.10 Jcr4S04380.20 Jcr4S04382.20 Jcr4S04386.10 Jcr4S04386.60 Jcr4S04389.50 Jcr4S04389.60 Jcr4S04391.10 Jcr4S04393.40 Jcr4S04396.30 Jcr4S04396.40 Jcr4S04398.40 Jcr4S04399.20 Jcr4S04401.20 Jcr4S04404.10 Jcr4S04407.20 Jcr4S04408.40 Jcr4S04408.70 Jcr4S04410.10 Jcr4S04413.10 Jcr4S04414.10
Jcr4S04424.20 Jcr4S04425.10 Jcr4S04426.20 Jcr4S04426.40 Jcr4S04426.60 Jcr4S04427.20 Jcr4S04427.30 Jcr4S04428.10 Jcr4S04432.20 Jcr4S04432.30 Jcr4S04432.40 Jcr4S04434.10 Jcr4S04434.30 Jcr4S04435.20 Jcr4S04435.40 Jcr4S04436.10 Jcr4S04437.20 Jcr4S04437.30 Jcr4S04438.10 Jcr4S04439.10 Jcr4S04441.10 Jcr4S04441.30 Jcr4S04442.30 Jcr4S04443.10 Jcr4S04443.50
Jcr4S04444.20 Jcr4S04446.30 Jcr4S04447.10 Jcr4S04447.30 Jcr4S04448.10 Jcr4S04449.20 Jcr4S04450.20 Jcr4S04450.30 Jcr4S04454.10 Jcr4S04455.50 Jcr4S04456.10 Jcr4S04459.20 Jcr4S04462.40 Jcr4S04463.50 Jcr4S04464.10 Jcr4S04465.10 Jcr4S04467.10 Jcr4S04469.40 Jcr4S04472.10 Jcr4S04473.10 Jcr4S04477.10 Jcr4S04479.20 Jcr4S04481.30 Jcr4S04482.10 Jcr4S04484.20
Jcr4S04485.10 Jcr4S04487.30 Jcr4S04487.40 Jcr4S04488.10 Jcr4S04488.30 Jcr4S04488.50 Jcr4S04488.60 Jcr4S04492.20 Jcr4S04492.30 Jcr4S04497.20 Jcr4S04497.40 Jcr4S04502.10 Jcr4S04502.20 Jcr4S04504.50 Jcr4S04504.60 Jcr4S04506.10 Jcr4S04507.60 Jcr4S04509.10 Jcr4S04511.20 Jcr4S04513.10 Jcr4S04513.20 Jcr4S04515.10 Jcr4S04521.20 Jcr4S04523.20 Jcr4S04525.10
Jcr4S04526.10 Jcr4S04530.40 Jcr4S04530.50 Jcr4S04531.30 Jcr4S04531.40 Jcr4S04534.20 Jcr4S04538.10 Jcr4S04538.20 Jcr4S04538.50 Jcr4S04539.10 Jcr4S04540.10 Jcr4S04540.20 Jcr4S04540.50 Jcr4S04546.10 Jcr4S04546.30 Jcr4S04546.40 Jcr4S04557.10 Jcr4S04560.20 Jcr4S04564.10 Jcr4S04564.20 Jcr4S04564.30 Jcr4S04568.10 Jcr4S04571.10 Jcr4S04571.40 Jcr4S04574.30
Jcr4S04575.10 Jcr4S04575.20 Jcr4S04576.10 Jcr4S04581.10 Jcr4S04582.10 Jcr4S04583.20 Jcr4S04584.10 Jcr4S04584.40 Jcr4S04586.10 Jcr4S04587.40 Jcr4S04588.10 Jcr4S04591.30 Jcr4S04591.40 Jcr4S04592.10 Jcr4S04596.20 Jcr4S04600.10 Jcr4S04600.30 Jcr4S04608.10 Jcr4S04611.40 Jcr4S04612.10 Jcr4S04620.10 Jcr4S04620.20 Jcr4S04625.30 Jcr4S04628.30 Jcr4S04629.40
Jcr4S04632.20 Jcr4S04633.10 Jcr4S04635.30 Jcr4S04635.40 Jcr4S04635.50 Jcr4S04635.70 Jcr4S04640.10 Jcr4S04644.40 Jcr4S04646.30 Jcr4S04647.40 Jcr4S04650.50 Jcr4S04651.20 Jcr4S04652.20 Jcr4S04653.30 Jcr4S04655.30 Jcr4S04668.10 Jcr4S04669.10 Jcr4S04670.10 Jcr4S04670.20 Jcr4S04671.20 Jcr4S04674.20 Jcr4S04674.50 Jcr4S04675.50 Jcr4S04678.10 Jcr4S04679.20
Jcr4S04684.20 Jcr4S04696.10 Jcr4S04699.30 Jcr4S04702.20 Jcr4S04705.50 Jcr4S04706.20 Jcr4S04706.30 Jcr4S04706.40 Jcr4S04711.20 Jcr4S04717.40 Jcr4S04717.60 Jcr4S04717.70 Jcr4S04717.80 Jcr4S04718.10 Jcr4S04718.30 Jcr4S04719.10 Jcr4S04724.20 Jcr4S04727.40 Jcr4S04730.10 Jcr4S04730.50 Jcr4S04734.20 Jcr4S04736.10 Jcr4S04739.40 Jcr4S04739.60 Jcr4S04742.20
Jcr4S04750.30 Jcr4S04750.40 Jcr4S04750.70 Jcr4S04754.20 Jcr4S04754.30 Jcr4S04762.10 Jcr4S04764.20 Jcr4S04766.10 Jcr4S04766.20 Jcr4S04766.30 Jcr4S04768.20 Jcr4S04773.10 Jcr4S04777.10 Jcr4S04778.10 Jcr4S04778.30 Jcr4S04779.20 Jcr4S04783.30 Jcr4S04784.50 Jcr4S04791.10 Jcr4S04792.20 Jcr4S04792.50 Jcr4S04794.10 Jcr4S04795.20 Jcr4S04796.10 Jcr4S04796.40
Jcr4S04796.50 Jcr4S04797.30 Jcr4S04797.50 Jcr4S04799.20 Jcr4S04800.40 Jcr4S04804.30 Jcr4S04807.10 Jcr4S04808.10 Jcr4S04809.10 Jcr4S04813.30 Jcr4S04814.10 Jcr4S04815.20 Jcr4S04817.10 Jcr4S04818.20 Jcr4S04818.40 Jcr4S04819.10 Jcr4S04821.20 Jcr4S04824.10 Jcr4S04826.10 Jcr4S04827.10 Jcr4S04830.30 Jcr4S04830.40 Jcr4S04831.20 Jcr4S04831.30 Jcr4S04832.10
Jcr4S04832.20 Jcr4S04836.20 Jcr4S04839.30 Jcr4S04842.20 Jcr4S04843.10 Jcr4S04850.10 Jcr4S04850.40 Jcr4S04852.30 Jcr4S04854.10 Jcr4S04857.20 Jcr4S04858.20 Jcr4S04860.20 Jcr4S04861.20 Jcr4S04864.40 Jcr4S04869.30 Jcr4S04871.20 Jcr4S04872.20 Jcr4S04872.30 Jcr4S04875.50 Jcr4S04875.70 Jcr4S04879.10 Jcr4S04879.40 Jcr4S04880.20 Jcr4S04882.10 Jcr4S04883.40
Jcr4S04886.10 Jcr4S04889.30 Jcr4S04893.10 Jcr4S04894.40 Jcr4S04898.20 Jcr4S04902.20 Jcr4S04907.20 Jcr4S04907.30 Jcr4S04907.40 Jcr4S04909.10 Jcr4S04910.10 Jcr4S04911.10 Jcr4S04916.10 Jcr4S04917.10 Jcr4S04918.30 Jcr4S04920.10 Jcr4S04924.20 Jcr4S04925.30 Jcr4S04925.70 Jcr4S04925.80 Jcr4S04927.40 Jcr4S04932.30 Jcr4S04936.10 Jcr4S04936.30 Jcr4S04937.10
Jcr4S04938.30 Jcr4S04944.30 Jcr4S04945.30 Jcr4S04946.20 Jcr4S04946.30 Jcr4S04946.40 Jcr4S04948.20 Jcr4S04954.20 Jcr4S04954.50 Jcr4S04955.30 Jcr4S04956.40 Jcr4S04962.30 Jcr4S04964.60 Jcr4S04966.10 Jcr4S04966.20 Jcr4S04971.50 Jcr4S04971.60 Jcr4S04973.10 Jcr4S04973.20 Jcr4S04974.20 Jcr4S04974.30 Jcr4S04974.50 Jcr4S04984.10 Jcr4S04987.10 Jcr4S04988.40
Jcr4S04992.30 Jcr4S04993.10 Jcr4S04999.30 Jcr4S05003.60 Jcr4S05004.10 Jcr4S05005.10 Jcr4S05005.30 Jcr4S05011.10 Jcr4S05011.40 Jcr4S05012.10 Jcr4S05014.40 Jcr4S05015.10 Jcr4S05017.10 Jcr4S05019.20 Jcr4S05019.40 Jcr4S05020.10 Jcr4S05022.30 Jcr4S05024.30 Jcr4S05024.40 Jcr4S05027.20 Jcr4S05028.10 Jcr4S05028.20 Jcr4S05030.10 Jcr4S05030.30 Jcr4S05032.10
Jcr4S05034.10 Jcr4S05036.10 Jcr4S05036.20 Jcr4S05038.20 Jcr4S05041.20 Jcr4S05044.20 Jcr4S05044.30 Jcr4S05048.20 Jcr4S05049.20 Jcr4S05050.30 Jcr4S05061.20 Jcr4S05066.50 Jcr4S05068.10 Jcr4S05069.20 Jcr4S05078.50 Jcr4S05084.20 Jcr4S05085.10 Jcr4S05085.30 Jcr4S05085.60 Jcr4S05087.20 Jcr4S05088.20 Jcr4S05090.10 Jcr4S05091.30 Jcr4S05093.10 Jcr4S05097.10
Jcr4S05097.20 Jcr4S05106.10 Jcr4S05107.10 Jcr4S05112.10 Jcr4S05115.30 Jcr4S05116.20 Jcr4S05119.10 Jcr4S05121.10 Jcr4S05122.10 Jcr4S05125.10 Jcr4S05126.30 Jcr4S05131.10 Jcr4S05131.30 Jcr4S05135.30 Jcr4S05139.40 Jcr4S05144.20 Jcr4S05147.20 Jcr4S05150.10 Jcr4S05154.20 Jcr4S05158.10 Jcr4S05160.30 Jcr4S05174.10 Jcr4S05188.20 Jcr4S05188.50 Jcr4S05190.20
Jcr4S05196.10 Jcr4S05197.20 Jcr4S05199.10 Jcr4S05200.10 Jcr4S05200.20 Jcr4S05206.20 Jcr4S05214.10 Jcr4S05226.10 Jcr4S05226.30 Jcr4S05228.30 Jcr4S05237.10 Jcr4S05243.10 Jcr4S05246.10 Jcr4S05246.20 Jcr4S05246.30 Jcr4S05248.20 Jcr4S05251.10 Jcr4S05252.40 Jcr4S05252.50 Jcr4S05253.20 Jcr4S05254.10 Jcr4S05255.10 Jcr4S05255.50 Jcr4S05261.30 Jcr4S05261.40
Jcr4S05282.20 Jcr4S05286.20 Jcr4S05288.10 Jcr4S05289.40 Jcr4S05289.50 Jcr4S05291.10 Jcr4S05292.10 Jcr4S05293.30 Jcr4S05295.10 Jcr4S05296.10 Jcr4S05297.30 Jcr4S05298.40 Jcr4S05301.20 Jcr4S05308.30 Jcr4S05312.20 Jcr4S05314.40 Jcr4S05315.10 Jcr4S05315.20 Jcr4S05318.40 Jcr4S05320.30 Jcr4S05323.10 Jcr4S05324.10 Jcr4S05327.20 Jcr4S05334.20 Jcr4S05336.30
Jcr4S05336.40 Jcr4S05341.30 Jcr4S05342.30 Jcr4S05343.20 Jcr4S05344.10 Jcr4S05345.20 Jcr4S05348.10 Jcr4S05352.10 Jcr4S05353.10 Jcr4S05357.20 Jcr4S05362.10 Jcr4S05370.30 Jcr4S05373.40 Jcr4S05374.10 Jcr4S05385.10 Jcr4S05390.20 Jcr4S05394.30 Jcr4S05405.10 Jcr4S05405.60 Jcr4S05412.10 Jcr4S05414.10 Jcr4S05415.50 Jcr4S05416.10 Jcr4S05416.20 Jcr4S05417.10
Jcr4S05418.20 Jcr4S05419.30 Jcr4S05420.10 Jcr4S05422.40 Jcr4S05424.10 Jcr4S05426.30 Jcr4S05427.10 Jcr4S05428.20 Jcr4S05430.30 Jcr4S05431.10 Jcr4S05432.10 Jcr4S05433.20 Jcr4S05433.30 Jcr4S05434.30 Jcr4S05436.40 Jcr4S05446.20 Jcr4S05448.10 Jcr4S05454.10 Jcr4S05456.10 Jcr4S05456.20 Jcr4S05457.20 Jcr4S05458.20 Jcr4S05458.30 Jcr4S05459.60 Jcr4S05462.30
Jcr4S05466.10 Jcr4S05466.20 Jcr4S05466.40 Jcr4S05468.20 Jcr4S05470.30 Jcr4S05472.10 Jcr4S05473.30 Jcr4S05477.10 Jcr4S05477.30 Jcr4S05479.10 Jcr4S05481.30 Jcr4S05482.10 Jcr4S05486.10 Jcr4S05487.10 Jcr4S05489.10 Jcr4S05490.10 Jcr4S05490.20 Jcr4S05490.40 Jcr4S05495.10 Jcr4S05496.20 Jcr4S05497.30 Jcr4S05497.40 Jcr4S05501.20 Jcr4S05502.10 Jcr4S05502.20
Jcr4S05502.40 Jcr4S05507.20 Jcr4S05510.10 Jcr4S05510.30 Jcr4S05510.40 Jcr4S05510.50 Jcr4S05511.30 Jcr4S05512.10 Jcr4S05515.10 Jcr4S05521.10 Jcr4S05522.30 Jcr4S05522.50 Jcr4S05523.10 Jcr4S05524.10 Jcr4S05536.10 Jcr4S05541.10 Jcr4S05542.30 Jcr4S05543.40 Jcr4S05546.20 Jcr4S05546.30 Jcr4S05548.20 Jcr4S05549.10 Jcr4S05562.10 Jcr4S05564.30 Jcr4S05566.40
Jcr4S05567.20 Jcr4S05567.40 Jcr4S05571.10 Jcr4S05571.20 Jcr4S05573.10 Jcr4S05577.20 Jcr4S05584.80 Jcr4S05588.30 Jcr4S05588.40 Jcr4S05589.10 Jcr4S05589.30 Jcr4S05591.20 Jcr4S05594.20 Jcr4S05598.20 Jcr4S05601.10 Jcr4S05602.20 Jcr4S05603.10 Jcr4S05604.30 Jcr4S05604.40 Jcr4S05604.50 Jcr4S05604.80 Jcr4S05612.40 Jcr4S05614.10 Jcr4S05615.20 Jcr4S05616.20
Jcr4S05618.10 Jcr4S05619.20 Jcr4S05620.20 Jcr4S05622.30 Jcr4S05622.60 Jcr4S05626.20 Jcr4S05628.30 Jcr4S05631.10 Jcr4S05632.10 Jcr4S05635.10 Jcr4S05636.10 Jcr4S05637.10 Jcr4S05638.40 Jcr4S05643.10 Jcr4S05643.30 Jcr4S05647.40 Jcr4S05650.20 Jcr4S05651.20 Jcr4S05655.20 Jcr4S05656.10 Jcr4S05659.10 Jcr4S05665.20 Jcr4S05665.30 Jcr4S05665.40 Jcr4S05667.20
Jcr4S05667.40 Jcr4S05668.10 Jcr4S05678.20 Jcr4S05682.10 Jcr4S05685.10 Jcr4S05686.20 Jcr4S05688.40 Jcr4S05691.60 Jcr4S05693.40 Jcr4S05694.10 Jcr4S05696.10 Jcr4S05696.30 Jcr4S05699.20 Jcr4S05704.10 Jcr4S05707.20 Jcr4S05709.10 Jcr4S05709.30 Jcr4S05712.50 Jcr4S05714.30 Jcr4S05716.10 Jcr4S05718.30 Jcr4S05721.10 Jcr4S05721.20 Jcr4S05722.40 Jcr4S05727.20
Jcr4S05728.10 Jcr4S05728.20 Jcr4S05731.10 Jcr4S05731.30 Jcr4S05733.10 Jcr4S05733.20 Jcr4S05734.20 Jcr4S05739.20 Jcr4S05753.10 Jcr4S05754.10 Jcr4S05754.20 Jcr4S05755.20 Jcr4S05755.30 Jcr4S05758.10 Jcr4S05760.20 Jcr4S05761.10 Jcr4S05761.40 Jcr4S05761.50 Jcr4S05761.60 Jcr4S05766.20 Jcr4S05767.10 Jcr4S05768.20 Jcr4S05770.20 Jcr4S05772.20 Jcr4S05773.10
Jcr4S05775.30 Jcr4S05775.40 Jcr4S05779.10 Jcr4S05779.20 Jcr4S05779.40 Jcr4S05780.20 Jcr4S05786.40 Jcr4S05789.70 Jcr4S05789.80 Jcr4S05795.20 Jcr4S05796.10 Jcr4S05797.10 Jcr4S05797.20 Jcr4S05798.20 Jcr4S05803.20 Jcr4S05806.10 Jcr4S05808.10 Jcr4S05808.30 Jcr4S05811.70 Jcr4S05813.40 Jcr4S05815.40 Jcr4S05817.20 Jcr4S05819.20 Jcr4S05830.10 Jcr4S05838.20
Jcr4S05840.10 Jcr4S05850.40 Jcr4S05853.10 Jcr4S05854.40 Jcr4S05856.10 Jcr4S05861.10 Jcr4S05862.10 Jcr4S05865.10 Jcr4S05865.30 Jcr4S05866.20 Jcr4S05892.10 Jcr4S05894.10 Jcr4S05899.30 Jcr4S05900.10 Jcr4S05902.10 Jcr4S05902.20 Jcr4S05906.30 Jcr4S05912.10 Jcr4S05912.20 Jcr4S05913.10 Jcr4S05914.10 Jcr4S05914.20 Jcr4S05922.40 Jcr4S05925.10 Jcr4S05925.30
Jcr4S05926.20 Jcr4S05930.10 Jcr4S05930.20 Jcr4S05936.20 Jcr4S05937.10 Jcr4S05937.20 Jcr4S05937.30 Jcr4S05939.20 Jcr4S05942.20 Jcr4S05943.30 Jcr4S05953.20 Jcr4S05956.30 Jcr4S05956.40 Jcr4S05957.10 Jcr4S05959.10 Jcr4S05961.40 Jcr4S05962.10 Jcr4S05973.10 Jcr4S05974.20 Jcr4S05975.10 Jcr4S05976.40 Jcr4S05976.80 Jcr4S05981.10 Jcr4S05982.20 Jcr4S05983.10
Jcr4S05983.20 Jcr4S05992.20 Jcr4S05997.10 Jcr4S05998.10 Jcr4S05998.30 Jcr4S06000.20 Jcr4S06002.10 Jcr4S06010.20 Jcr4S06010.30 Jcr4S06010.50 Jcr4S06010.60 Jcr4S06015.20 Jcr4S06017.10 Jcr4S06022.10 Jcr4S06023.10 Jcr4S06025.10 Jcr4S06028.20 Jcr4S06032.10 Jcr4S06034.40 Jcr4S06038.20 Jcr4S06039.20 Jcr4S06047.30 Jcr4S06050.20 Jcr4S06050.30 Jcr4S06052.10
Jcr4S06053.10 Jcr4S06054.10 Jcr4S06058.10 Jcr4S06059.30 Jcr4S06060.20 Jcr4S06062.10 Jcr4S06062.20 Jcr4S06066.10 Jcr4S06066.20 Jcr4S06069.10 Jcr4S06069.30 Jcr4S06070.10 Jcr4S06071.10 Jcr4S06071.30 Jcr4S06077.10 Jcr4S06078.10 Jcr4S06079.10 Jcr4S06081.10 Jcr4S06081.30 Jcr4S06081.50 Jcr4S06083.20 Jcr4S06087.10 Jcr4S06087.20 Jcr4S06088.30 Jcr4S06094.10
Jcr4S06094.20 Jcr4S06094.30 Jcr4S06096.10 Jcr4S06097.30 Jcr4S06101.10 Jcr4S06106.10 Jcr4S06109.20 Jcr4S06110.20 Jcr4S06115.10 Jcr4S06116.10 Jcr4S06120.10 Jcr4S06121.20 Jcr4S06125.10 Jcr4S06125.30 Jcr4S06127.30 Jcr4S06130.20 Jcr4S06130.30 Jcr4S06131.10 Jcr4S06135.10 Jcr4S06136.10 Jcr4S06136.20 Jcr4S06139.20 Jcr4S06140.30 Jcr4S06141.40 Jcr4S06143.10
Jcr4S06144.20 Jcr4S06144.40 Jcr4S06146.20 Jcr4S06151.10 Jcr4S06151.40 Jcr4S06154.40 Jcr4S06156.10 Jcr4S06156.30 Jcr4S06157.40 Jcr4S06161.10 Jcr4S06161.20 Jcr4S06164.20 Jcr4S06166.60 Jcr4S06166.70 Jcr4S06167.10 Jcr4S06171.10 Jcr4S06174.10 Jcr4S06174.20 Jcr4S06174.50 Jcr4S06175.30 Jcr4S06184.10 Jcr4S06185.30 Jcr4S06196.10 Jcr4S06203.10 Jcr4S06208.20
Jcr4S06210.10 Jcr4S06215.10 Jcr4S06215.20 Jcr4S06217.30 Jcr4S06218.10 Jcr4S06218.40 Jcr4S06219.20 Jcr4S06220.10 Jcr4S06227.10 Jcr4S06228.40 Jcr4S06229.10 Jcr4S06230.20 Jcr4S06237.20 Jcr4S06238.20 Jcr4S06238.30 Jcr4S06240.10 Jcr4S06242.10 Jcr4S06244.20 Jcr4S06245.10 Jcr4S06246.20 Jcr4S06247.20 Jcr4S06251.20 Jcr4S06252.20 Jcr4S06252.30 Jcr4S06254.60
Jcr4S06256.50 Jcr4S06260.10 Jcr4S06261.30 Jcr4S06264.30 Jcr4S06265.10 Jcr4S06267.80 Jcr4S06270.10 Jcr4S06271.70 Jcr4S06272.10 Jcr4S06275.20 Jcr4S06276.10 Jcr4S06277.40 Jcr4S06278.20 Jcr4S06286.10 Jcr4S06290.10 Jcr4S06291.20 Jcr4S06298.10 Jcr4S06304.30 Jcr4S06304.50 Jcr4S06305.20 Jcr4S06306.70 Jcr4S06308.60 Jcr4S06311.40 Jcr4S06312.10 Jcr4S06312.40
Jcr4S06315.20 Jcr4S06317.30 Jcr4S06317.40 Jcr4S06319.10 Jcr4S06321.30 Jcr4S06323.10 Jcr4S06325.10 Jcr4S06327.10 Jcr4S06328.10 Jcr4S06328.20 Jcr4S06332.20 Jcr4S06333.20 Jcr4S06334.30 Jcr4S06339.10 Jcr4S06342.10 Jcr4S06342.30 Jcr4S06343.10 Jcr4S06343.20 Jcr4S06346.30 Jcr4S06348.40 Jcr4S06355.10 Jcr4S06355.20 Jcr4S06356.10 Jcr4S06365.20 Jcr4S06366.10
Jcr4S06370.50 Jcr4S06372.30 Jcr4S06373.20 Jcr4S06373.30 Jcr4S06376.20 Jcr4S06377.20 Jcr4S06377.40 Jcr4S06380.10 Jcr4S06385.10 Jcr4S06392.10 Jcr4S06392.20 Jcr4S06392.30 Jcr4S06393.20 Jcr4S06394.10 Jcr4S06394.20 Jcr4S06398.10 Jcr4S06403.10 Jcr4S06407.10 Jcr4S06412.30 Jcr4S06412.50 Jcr4S06417.10 Jcr4S06435.20 Jcr4S06440.10 Jcr4S06442.10 Jcr4S06444.30
Jcr4S06447.20 Jcr4S06452.20 Jcr4S06452.30 Jcr4S06452.50 Jcr4S06453.20 Jcr4S06453.30 Jcr4S06455.30 Jcr4S06464.20 Jcr4S06469.20 Jcr4S06471.20 Jcr4S06472.10 Jcr4S06473.50 Jcr4S06478.20 Jcr4S06478.40 Jcr4S06483.10 Jcr4S06486.10 Jcr4S06488.10 Jcr4S06489.20 Jcr4S06494.30 Jcr4S06495.10 Jcr4S06498.20 Jcr4S06498.30 Jcr4S06500.20 Jcr4S06501.10 Jcr4S06502.10
Jcr4S06502.50 Jcr4S06508.10 Jcr4S06510.10 Jcr4S06510.20 Jcr4S06511.40 Jcr4S06517.10 Jcr4S06517.20 Jcr4S06519.10 Jcr4S06520.10 Jcr4S06525.10 Jcr4S06526.30 Jcr4S06528.10 Jcr4S06532.10 Jcr4S06534.10 Jcr4S06540.10 Jcr4S06544.20 Jcr4S06548.20 Jcr4S06548.30 Jcr4S06552.20 Jcr4S06553.20 Jcr4S06556.10 Jcr4S06563.20 Jcr4S06564.30 Jcr4S06568.10 Jcr4S06568.30
Jcr4S06570.10 Jcr4S06570.20 Jcr4S06574.20 Jcr4S06591.10 Jcr4S06592.20 Jcr4S06592.40 Jcr4S06593.10 Jcr4S06599.30 Jcr4S06604.10 Jcr4S06604.30 Jcr4S06612.20 Jcr4S06613.10 Jcr4S06619.30 Jcr4S06623.30 Jcr4S06639.20 Jcr4S06639.30 Jcr4S06639.50 Jcr4S06640.10 Jcr4S06640.20 Jcr4S06646.10 Jcr4S06647.10 Jcr4S06647.20 Jcr4S06652.20 Jcr4S06654.10 Jcr4S06659.10
Jcr4S06661.10 Jcr4S06665.10 Jcr4S06670.10 Jcr4S06679.20 Jcr4S06681.20 Jcr4S06684.10 Jcr4S06687.10 Jcr4S06690.20 Jcr4S06692.10 Jcr4S06692.30 Jcr4S06695.20 Jcr4S06703.20 Jcr4S06705.10 Jcr4S06706.30 Jcr4S06712.10 Jcr4S06712.20 Jcr4S06714.10 Jcr4S06714.30 Jcr4S06716.10 Jcr4S06721.30 Jcr4S06728.10 Jcr4S06729.10 Jcr4S06733.20 Jcr4S06736.20 Jcr4S06740.20
Jcr4S06746.10 Jcr4S06746.20 Jcr4S06750.20 Jcr4S06761.40 Jcr4S06770.10 Jcr4S06773.10 Jcr4S06774.10 Jcr4S06774.20 Jcr4S06775.10 Jcr4S06778.10 Jcr4S06780.10 Jcr4S06784.10 Jcr4S06785.30 Jcr4S06785.50 Jcr4S06788.20 Jcr4S06788.50 Jcr4S06790.50 Jcr4S06794.10 Jcr4S06800.10 Jcr4S06803.10 Jcr4S06803.20 Jcr4S06811.10 Jcr4S06813.10 Jcr4S06815.10 Jcr4S06822.10
Jcr4S06822.20 Jcr4S06823.10 Jcr4S06825.10 Jcr4S06826.30 Jcr4S06826.40 Jcr4S06836.20 Jcr4S06840.20 Jcr4S06841.10 Jcr4S06852.20 Jcr4S06853.10 Jcr4S06853.20 Jcr4S06853.30 Jcr4S06855.30 Jcr4S06857.20 Jcr4S06863.30 Jcr4S06863.40 Jcr4S06865.30 Jcr4S06866.20 Jcr4S06871.10 Jcr4S06873.10 Jcr4S06877.10 Jcr4S06879.20 Jcr4S06881.30 Jcr4S06884.20 Jcr4S06885.10
Jcr4S06887.10 Jcr4S06887.40 Jcr4S06890.10 Jcr4S06897.30 Jcr4S06897.50 Jcr4S06898.40 Jcr4S06903.10 Jcr4S06906.10 Jcr4S06912.10 Jcr4S06918.10 Jcr4S06918.20 Jcr4S06919.10 Jcr4S06921.30 Jcr4S06929.10 Jcr4S06930.40 Jcr4S06934.30 Jcr4S06934.40 Jcr4S06936.20 Jcr4S06943.20 Jcr4S06943.30 Jcr4S06944.10 Jcr4S06951.30 Jcr4S06957.20 Jcr4S06959.40 Jcr4S06961.10
Jcr4S06966.30 Jcr4S06968.30 Jcr4S06969.20 Jcr4S06970.30 Jcr4S06971.20 Jcr4S06972.20 Jcr4S06972.40 Jcr4S06975.20 Jcr4S06975.40 Jcr4S06975.50 Jcr4S06976.40 Jcr4S06978.40 Jcr4S06985.10 Jcr4S06985.20 Jcr4S06987.20 Jcr4S06988.30 Jcr4S06989.10 Jcr4S06990.30 Jcr4S06992.10 Jcr4S06994.30 Jcr4S06996.20 Jcr4S06996.30 Jcr4S06999.30 Jcr4S07000.10 Jcr4S07001.10
Jcr4S07004.10 Jcr4S07011.20 Jcr4S07011.30 Jcr4S07013.10 Jcr4S07013.20 Jcr4S07015.10 Jcr4S07019.10 Jcr4S07022.20 Jcr4S07024.10 Jcr4S07025.10 Jcr4S07027.40 Jcr4S07037.10 Jcr4S07038.30 Jcr4S07039.10 Jcr4S07044.20 Jcr4S07049.30 Jcr4S07056.40 Jcr4S07056.50 Jcr4S07060.30 Jcr4S07062.10 Jcr4S07067.10 Jcr4S07069.20 Jcr4S07070.20 Jcr4S07071.40 Jcr4S07076.20
Jcr4S07077.20 Jcr4S07084.20 Jcr4S07089.10 Jcr4S07089.30 Jcr4S07092.30 Jcr4S07097.20 Jcr4S07097.30 Jcr4S07109.20 Jcr4S07109.30 Jcr4S07111.10 Jcr4S07115.20 Jcr4S07123.30 Jcr4S07124.40 Jcr4S07127.10 Jcr4S07132.10 Jcr4S07137.20 Jcr4S07137.40 Jcr4S07137.50 Jcr4S07138.10 Jcr4S07141.10 Jcr4S07148.10 Jcr4S07151.10 Jcr4S07151.20 Jcr4S07151.30 Jcr4S07152.10
Jcr4S07154.10 Jcr4S07155.30 Jcr4S07157.30 Jcr4S07166.20 Jcr4S07166.50 Jcr4S07168.10 Jcr4S07168.20 Jcr4S07169.30 Jcr4S07170.30 Jcr4S07172.10 Jcr4S07175.10 Jcr4S07175.30 Jcr4S07175.40 Jcr4S07181.10 Jcr4S07187.20 Jcr4S07190.10 Jcr4S07190.30 Jcr4S07191.10 Jcr4S07191.30 Jcr4S07191.40 Jcr4S07195.10 Jcr4S07195.20 Jcr4S07197.30 Jcr4S07198.30 Jcr4S07202.20
Jcr4S07205.20 Jcr4S07210.20 Jcr4S07210.30 Jcr4S07211.10 Jcr4S07211.20 Jcr4S07212.40 Jcr4S07213.30 Jcr4S07223.10 Jcr4S07223.30 Jcr4S07223.40 Jcr4S07224.10 Jcr4S07226.30 Jcr4S07228.20 Jcr4S07230.10 Jcr4S07232.30 Jcr4S07233.20 Jcr4S07235.20 Jcr4S07235.40 Jcr4S07236.10 Jcr4S07238.10 Jcr4S07241.20 Jcr4S07242.30 Jcr4S07247.10 Jcr4S07248.20 Jcr4S07251.10
